Organism: Nocardia terrae. Proteins placed by automatic annotation (unreviewed entries).

Sub-pathway: pyridoxal 5'-phosphate from pyridoxine 5'-phosphate
Step 1 of 1: pyridoxal 5'-phosphate synthase (EC 1.4.3.5). Genes: pdxH (GPX89_18200, A0A7K1UYA2)
  pyridoxine 5'-phosphate + O2 = pyridoxal 5'-phosphate + H2O2 [RHEA:15149]
  pyridoxamine 5'-phosphate + O2 + H2O = pyridoxal 5'-phosphate + H2O2 + NH4(+) [RHEA:15817]

Pathway: pyridoxal 5'-phosphate salvage (cofactor metabolism) in Nocardia terrae.
